S-adenosyl-L-methionine biosynthesis in Streptomyces viridochromogenes DSM 40736

Class: Amino-acid biosynthesis. Proteins placed by automatic annotation (unreviewed entries).

Sub-pathway: S-adenosyl-L-methionine from L-methionine
Step 1 of 1: methionine adenosyltransferase (EC 2.5.1.6). Genes: metK (SSQG_00980, D9XEY3), metK (SSQG_01346, D9XIB2)
  L-methionine + ATP + H2O = S-adenosyl-L-methionine + phosphate + diphosphate [RHEA:21080]
